L-glutamine biosynthesis I

Organism: Glycine max
Source: SoyCyc table of 20230103 (computationally predicted pathway/genome database)

Identifier: GLNSYN-PWY
Synonyms: L-glutamine - L-glutamate pathway
Pathway class: Ammonia Assimilation; L-glutamine Biosynthesis
Part of: ammonia assimilation cycle I
Linked pathways: L-glutamate -> L-glutamate Biosynthesis
Evidence in the reference record: experimental

Summary (from the reference record of this pathway):
In addition to be a building block for protein synthesis, glutamine, along with glutamate, asparagine, and aspartate are used to transport nitrogen through out the plant, and they represent 70% total free amino acids in Arabidopsis. Nitrogen is first assimilated from the soil into glutamine and glutamate via glutamine synthetase and glutamate synthase, and later into aspartate and asparagine via aspartate aminotransferase and asparagine synthetase. Plants have two types of glutamine synthetase isoenzymes: one located in the cytosol (GS1) and the other in the chloroplast (GS2). The Arabidopsis GS1 is encoded by a small family of five genes, whereas GS2 is encoded by a single gene. GS1 is the major form of glutamine synthetase detected in the root. In leaves, both GS1 and GS2 are abundant. GS1 is induced by sucrose. GS2 is induced by light (indeed phytochrome) and sucrose. The sucrose-inductions of GS1 and GS2 are at both mRNA and enzyme activity levels. In contrast, amino acids (aspartate, asparagine, glutamate and glutamine) were shown to have an antagonistic effect on the sucrose-induction of GS1 and GS2. Thus, the metabolic regulation of GS1 and GS2 in plant is controlled by the relative ratio of carbon versus nitrogen[PMID 10482686].

Reactions in order:
1. ammonium + L-glutamate + ATP => H+ + L-glutamine + ADP + phosphate (EC 6.3.1.2; GLUTAMINESYN-RXN)
   enzyme: glutamine synthetase, encoded by Glyma.02G243901, Glyma.02G244000, Glyma.12G109202, Glyma.10G060200, Glyma.15G102000, Glyma.07G104500, Glyma.11G215500, Glyma.09G173200, Glyma.13G210800, Glyma.14G213300, Glyma.18G041100

Genes (11): Glyma.02G243901, Glyma.02G244000, Glyma.12G109202, Glyma.10G060200, Glyma.15G102000, Glyma.07G104500, Glyma.11G215500, Glyma.09G173200, Glyma.13G210800, Glyma.14G213300, Glyma.18G041100
